Organism: Clostridium thermosuccinogenes. Proteins placed by automatic annotation (unreviewed entries).

Sub-pathway: phenylpyruvate from prephenate
Step 1 of 1: prephenate dehydratase (EC 4.2.1.51). Genes: pheA (CDQ84_03815, A0A2K2FQG6)
  prephenate + H(+) = 3-phenylpyruvate + CO2 + H2O [RHEA:21648]

Pathway: L-phenylalanine biosynthesis (amino-acid biosynthesis) in Clostridium thermosuccinogenes.
